Erythritol degradation in Caldovatus sediminis

Class: Carbohydrate metabolism. Proteins placed by automatic annotation (unreviewed entries).

Member: L-erythrulose-1-phosphate isomerase (EC 5.3.1.33). Genes: tpiA (GCM10010964_34070, A0A8J3EDL3)
  L-erythrulose 1-phosphate = D-erythrulose 4-phosphate [RHEA:49588]
